Organism: Populus trichocarpa
Source: MapMan bin assignment (PLAZA 5.0)

Genes assigned to this bin (2):
- LOC7469460 (pyrophosphate-energized membrane proton pump 2)
- LOC7497772 (pyrophosphate-energized membrane proton pump 2)

MapMan bin: Solute transport > primary active transport > VHP PPase family > proton-translocating pyrophosphatase (VHP2)
Identifier: 24.1.4.2
Parent bin: Solute transport > primary active transport > VHP PPase family
